Organism: Escherichia coli O127:H6 str. E2348/69. Proteins placed by automatic annotation (unreviewed entries).

Sub-pathway: glycine from L-threonine
Step 2 of 2: glycine C-acetyltransferase (EC 2.3.1.29). Genes: kbl (E2348C_3866, B7ULH3)
  glycine + acetyl-CoA = (2S)-2-amino-3-oxobutanoate + CoA [RHEA:20736]

Pathway: L-threonine degradation via oxydo-reductase pathway (amino-acid degradation) in Escherichia coli O127:H6 str. E2348/69.
